# Protein modification > cysteine disulfide formation > chloroplast > thiol-disulfide oxidoreductase (LTO1)

Organism: Vanilla planifolia
Source: MapMan bin assignment (PLAZA 5.0)

Genes assigned to this bin (1):
- HPP92_022166

Identifier: 18.12.2.1
Parent bin: Protein modification > cysteine disulfide formation > chloroplast
